Cofactor and Prosthetic Group Biosynthesis in Mycoplasma meleagridis ATCC 25294
Subsystem of EMBL GEMs Mycoplasma meleagridis ATCC 25294, a genome-scale metabolic model of Mycoplasma meleagridis ATCC 25294. It holds 30 reactions and 5 genes.
The model file names no subsystems; reactions are grouped by the subsystem or pathway that their identifiers have in BiGG, VMH, KEGG or MetaCyc, so a group may be only a fragment of its pathway.

- 7,8-Dihydrofolate + H+ + Nicotinamide adenine dinucleotide phosphate - reduced <=> Nicotinamide adenine dinucleotide phosphate + 5,6,7,8-Tetrahydrofolate in the cytosol. Dihydrofolate reductase (EC 1.5.1.3), no gene assigned.
- H2O + Nicotinamide adenine dinucleotide => AMP + 2 H+ + NMN in the cytosol. NAD diphosphatase (EC 3.6.1.9), encoded by WP_046096744.1.
- ATP + H+ + NMN => Nicotinamide adenine dinucleotide + Diphosphate in the cytosol. Nicotinamide-nucleotide adenylyltransferase (EC 2.7.7.18), encoded by WP_046096926.1.
- H2O + NMN => Ammonium + Nicotinate D-ribonucleotide in the cytosol. Nicotinamide-nucleotide amidase (EC 3.5.1.42), no gene assigned.
- O-Succinylbenzoyl-CoA => Coenzyme A + 1,4-Dihydroxy-2-naphthoate in the cytosol. Naphthoate synthase (EC 4.1.3.36), no gene assigned.
- 1,4-Dihydroxy-2-naphthoate + All-trans-Octaprenyl diphosphate => 2-Demethylmenaquinone 8 + CO2 + H+ + Diphosphate in the cytosol. 1,4-dihydroxy-2-naphthoate octaprenyltransferase, no gene assigned.
- 2-Demethylmenaquinone 8 + S-Adenosyl-L-methionine => S-Adenosyl-L-homocysteine + H+ + Menaquinone 8 in the cytosol. S-adenosylmethione:2-demethylmenaquinone methyltransferase, no gene assigned.
- ATP + Pyridoxal => ADP + H+ + Pyridoxal 5'-phosphate in the cytosol. Pyridoxal kinase (EC 2.7.1.35), no gene assigned.
- D-Alanine + Pyridoxal 5'-phosphate => Pyridoxamine 5'-phosphate + Pyruvate in the cytosol. D-alanine transaminase, encoded by WP_046096985.1.
- H2O + Pyridoxamine 5'-phosphate => Phosphate + Pyridoxamine in the cytosol. Hypothetical enyme (EC 3.1.3.74), no gene assigned.
- H2O + O2 + Pyridoxamine 5'-phosphate => Hydrogen peroxide + Ammonium + Pyridoxal 5'-phosphate in the cytosol. Pyridoxamine 5'-phosphate oxidase (EC 1.4.3.5), no gene assigned.
- L-Alanine + Pyridoxal 5'-phosphate => Pyridoxamine 5'-phosphate + Pyruvate in the cytosol. Alanine transaminase, encoded by WP_046096985.1.
- Glyceraldehyde 3-phosphate + H+ + Pyruvate => CO2 + 1-deoxy-D-xylulose 5-phosphate in the cytosol. 1-deoxy-D-xylulose 5-phosphate synthase (EC 2.2.1.7), no gene assigned.
- 1-deoxy-D-xylulose 5-phosphate + H+ + Nicotinamide adenine dinucleotide phosphate - reduced => 2-C-methyl-D-erythritol 4-phosphate + Nicotinamide adenine dinucleotide phosphate in the cytosol. 1-deoxy-D-xylulose reductoisomerase (EC 1.1.1.267), no gene assigned.
- 2-C-methyl-D-erythritol 4-phosphate + CTP + H+ => 4-(cytidine 5'-diphospho)-2-C-methyl-D-erythritol + Diphosphate in the cytosol. 2-C-methyl-D-erythritol 4-phosphate cytidylyltransferase (EC 2.7.7.60), no gene assigned.
- 4-(cytidine 5'-diphospho)-2-C-methyl-D-erythritol + ATP => 2-phospho-4-(cytidine 5'-diphospho)-2-C-methyl-D-erythritol + ADP + H+ in the cytosol. 4-(cytidine 5'-diphospho)-2-C-methyl-D-erythritol kinase (EC 2.7.1.148), no gene assigned.
- 2-phospho-4-(cytidine 5'-diphospho)-2-C-methyl-D-erythritol => 2-C-methyl-D-erythritol 2,4-cyclodiphosphate + CMP in the cytosol. 2-C-methyl-D-erythritol 2,4-cyclodiphosphate synthase (EC 4.6.1.12), no gene assigned.
- 2-C-methyl-D-erythritol 2,4-cyclodiphosphate + Nicotinamide adenine dinucleotide - reduced => 1-hydroxy-2-methyl-2-(E)-butenyl 4-diphosphate + H2O + Nicotinamide adenine dinucleotide in the cytosol. 2C-methyl-D-erythritol 2,4 cyclodiphosphate dehydratase, no gene assigned.
- H+ + 1-hydroxy-2-methyl-2-(E)-butenyl 4-diphosphate + Nicotinamide adenine dinucleotide - reduced => Dimethylallyl diphosphate + H2O + Nicotinamide adenine dinucleotide in the cytosol. 1-hydroxy-2-methyl-2-(E)-butenyl 4-diphosphate reductase (dmpp) (EC 1.17.1.2), no gene assigned.
- Dimethylallyl diphosphate + Isopentenyl diphosphate => Geranyl diphosphate + Diphosphate in the cytosol. Dimethylallyltranstransferase (EC 2.5.1.1), no gene assigned.
- Geranyl diphosphate + Isopentenyl diphosphate => Farnesyl diphosphate + Diphosphate in the cytosol. Geranyltranstransferase (EC 2.5.1.10), no gene assigned.
- Farnesyl diphosphate + 5 Isopentenyl diphosphate => All-trans-Octaprenyl diphosphate + 5 Diphosphate in the cytosol. Octaprenyl pyrophosphate synthase (EC 2.5.1.90), no gene assigned.
- H+ + 1-hydroxy-2-methyl-2-(E)-butenyl 4-diphosphate + Nicotinamide adenine dinucleotide - reduced => H2O + Isopentenyl diphosphate + Nicotinamide adenine dinucleotide in the cytosol. 1-hydroxy-2-methyl-2-(E)-butenyl 4-diphosphate reductase (ipdp) (EC 1.17.1.2), no gene assigned.
- ATP + Riboflavin => ADP + FMN + H+ in the cytosol. Riboflavin kinase (EC 2.7.1.26), encoded by WP_046097121.1.
- ATP + FMN + H+ => Flavin adenine dinucleotide oxidized + Diphosphate in the cytosol. FMN adenylyltransferase (EC 2.7.7.2), encoded by WP_046097121.1.
- ATP + N Ribosylnicotinamide C11H15N2O5 => ADP + H+ + NMN in the cytosol. Ribosylnicotinamide kinase (EC 2.7.1.22), no gene assigned.
- ATP + Thiamin => ADP + H+ + Thiamin monophosphate in the cytosol. Thiamine kinase (EC 2.7.1.89), no gene assigned.
- ATP + Thiamin monophosphate => ADP + Thiamine diphosphate in the cytosol. Thiamine-phosphate kinase (EC 2.7.4.16), no gene assigned.
- H2O + Pyridoxine 5'-phosphate => Phosphate + Pyridoxine in the cytosol. Pyridoxine 5-phosphate phosphatase (EC 3.1.3.74), encoded by WP_046096990.1.
- ATP + Pyridoxine => ADP + H+ + Pyridoxine 5'-phosphate in the cytosol. Pyridoxine kinase (EC 2.7.1.35), no gene assigned.

Genes: WP_046096985.1, WP_046097121.1, WP_046096744.1, WP_046096926.1, WP_046096990.1